# Folate transport and metabolism - Chlamydia psittaci 6BC
KEGG pathway chp04981
Organism: Chlamydia psittaci 6BC (Prokaryotes > Bacteria > Chlamydiota > Chlamydia)
The steps and any description are KEGG's general ones. This genome's genes are matched to them by orthology.
Only part of this genome's gene assignments is listed here.
Class: Organismal Systems > Digestive system

## Genes
  CPSIT_1058: dihydrofolate reductase [K00287; EC 1.5.1.3]
  CPSIT_0250: serine hydroxymethyltransferase [K00600; EC 2.1.2.1]
  CPSIT_1054: 5-formyltetrahydrofolate cyclo-ligase [K01934; EC 6.3.3.2]
